Gut microbiome atlas model msp_1021: Steroid hormone biosynthesis
Organism: Clostridia bacterium CIM:MAG 232 (metagenomic species pangenome msp_1021)
4 reactions.
The model file names no subsystems; reactions are grouped by the subsystem or pathway that their identifiers have in BiGG, VMH, KEGG or MetaCyc, so a group may be only a fragment of its pathway.

1. Cortolone:NAD+ oxidoreductase, EC 1.1.1.53
   NADH + H+ + Urocortisone -> NAD + Cortolone  (cytosol)

2. Cortol:NAD+ oxidoreductase, EC 1.1.1.53
   NADH + H+ + Urocortisol -> NAD + Cortol  (cytosol)

3. 3alpha,20alpha,21-Trihydroxy-5beta-pregnane-11-one:NAD+, EC 1.1.1.53
   NADH + H+ + 5beta-Pregnane-3alpha,21-diol-11,20-dione -> NAD + 3alpha,20alpha,21-Trihydroxy-5beta-pregnane-11-one  (cytosol)

4. Pregnanediol:NAD+ oxidoreductase, EC 1.1.1.53
   NADH + H+ + 3alpha-Hydroxy-5beta-pregnane-20-one -> NAD + Diol  (cytosol)